A KEGG organism pathway
Organism: Halothiobacillus diazotrophicus (Prokaryotes > Bacteria > other Gammaproteobacteria > Halothiobacillus)
The steps and any description are KEGG's general ones. This genome's genes are matched to them by orthology.

Reactions:
* UDP-alpha-D-galactose <=> UDP-glucose. UDP-glucose <=> UDP-alpha-D-galactose (R00291, EC 5.1.3.2). Catalysed by UDP-glucose 4-epimerase: A9404_09615.
* D-Tagatose 6-phosphate <=> D-Tagatose 1,6-bisphosphate. D-Tagatose 6-phosphate + ATP <=> D-Tagatose 1,6-bisphosphate + ADP (R03236, EC 2.7.1.11). Catalysed by ATP-dependent phosphofructokinase / diphosphate-dependent phosphofructokinase: A9404_07330.
* alpha-D-Glucose <=> alpha-D-Glucose 6-phosphate. ATP + alpha-D-Glucose <=> ADP + alpha-D-Glucose 6-phosphate (R01786, EC 2.7.1.2). Catalysed by glucokinase: A9404_05870.
* Sucrose => D-Glucose + D-Fructose. Sucrose + H2O <=> D-Fructose + D-Glucose (R00801, EC 3.2.1.26). Catalysed by beta-fructofuranosidase: A9404_10350.
* Raffinose => Melibiose. Raffinose + H2O <=> Melibiose + D-Fructose (R02410, EC 3.2.1.26). Catalysed by beta-fructofuranosidase: A9404_10350.
* Stachyose => D-Gal alpha 1->6D-Gal alpha 1->6D-Glucose. Stachyose + H2O <=> D-Gal alpha 1->6D-Gal alpha 1->6D-Glucose + D-Fructose (R03635, EC 3.2.1.26). Catalysed by beta-fructofuranosidase: A9404_10350.
* D-Glucose 1-phosphate <=> UDP-glucose. UTP + D-Glucose 1-phosphate <=> Diphosphate + UDP-glucose (R00289, EC 2.7.7.9). Catalysed by UTP--glucose-1-phosphate uridylyltransferase: A9404_01025.
* D-Glucose 1-phosphate <=> alpha-D-Glucose 6-phosphate (R00959, EC 5.4.2.2). Catalysed by phosphoglucomutase: A9404_06405.

Name of this pathway: Galactose metabolism - Halothiobacillus diazotrophicus
KEGG pathway haz00052
Class: Metabolism > Carbohydrate metabolism
